RNA biosynthesis > transcriptional regulation > B3  transcription factor superfamily > transcription factor (RAV/NGATHA)
Zea mays, MapMan bin assignment (PLAZA 5.0)

Identifier: 15.5.5.3
Parent bin: RNA biosynthesis > transcriptional regulation > B3  transcription factor superfamily

Genes assigned to this bin (20):
LOC100193310, LOC100273875, LOC100284738, LOC100501773, LOC100502511, LOC103626167, LOC103631056, LOC103631075, LOC103635292, LOC103637592, LOC103639087, LOC103641911, LOC103642409, LOC103642549, LOC103646035, LOC103655619, LOC109944961, Os03g0120900_0, Zm00001eb347830, Zm00001eb414160
